Serine biosynthesis in Berkelbacteria bacterium GW2011 GWE1 39 12

Genome GCA_001029735.1 (Other_Bacteria); 2 of 4 orthologous groups present.

- SerB, Phosphoserine phosphatase (COG0560; EC 3.1.3.3): UT28_C0001G0643 (AKM82443.1, 445 aa)
- GlyA, Glycine/serine hydroxymethyltransferase (COG0112; EC 2.1.2.1): UT28_C0001G0784 (AKM82564.1, 410 aa)
Not found in this genome: SerA (COG0111), SerC (COG1932)
